A KEGG organism pathway
Organism: Pseudomonas orientalis (Prokaryotes > Bacteria > other Gammaproteobacteria > Pseudomonas)
Projected from a reference pathway through KEGG orthologs, so not all of it need apply to this organism.
Only part of this genome's gene assignments is listed here.

Reactions:
* 2-Hydroxy-2,4-pentadienoate => 4-Hydroxy-2-oxopentanoate. 2-Hydroxy-2,4-pentadienoate + H2O <=> 4-Hydroxy-2-oxopentanoate (R02601, EC 4.2.1.80). Catalysed by 2-keto-4-pentenoate hydratase: BOP93_13095.

Name of this pathway: Xylene degradation - Pseudomonas orientalis
KEGG pathway poi00622
Class: Metabolism > Xenobiotics biodegradation and metabolism
